A KEGG organism pathway
Organism: Paraburkholderia sp. SOS3 (Prokaryotes > Bacteria > Betaproteobacteria > Paraburkholderia)
The steps and any description are KEGG's general ones. This genome's genes are matched to them by orthology.
Only part of this genome's gene assignments is listed here.

[Interactions and regulation (reference wiring, genes placed by orthology)]
* Key: -> activation, -| inhibition, => induced expression, =| repressed expression, --- binding, -+- dissociation, ..> indirect effect, -/- lost interaction, ... state change.
* BTO02_17535 [MMAB] -> Cob(II)alamin (binding/association)
* Cobamide coenzyme -> BTO02_28940 [MUT]

[Genes]
* BTO02_02170: methionine synthase [K00548; EC 2.1.1.13]
* BTO02_02175: 5-methyltetrahydrofolate--homocysteine methyltransferase [K00548; EC 2.1.1.13]
* BTO02_17535: ATP:cob(I)alamin adenosyltransferase [K00798; EC 2.5.1.17]
* BTO02_28940: methylmalonyl-CoA mutase [K01847; EC 5.4.99.2]

This pathway is Cobalamin transport and metabolism - Paraburkholderia sp. SOS3.
KEGG pathway para04980
Class: Organismal Systems > Digestive system
